Organism: Clostridium bovifaecis. Proteins placed by automatic annotation (unreviewed entries).

Sub-pathway: L-glutamate 5-semialdehyde from L-glutamate
Step 1 of 2: glutamate 5-kinase (EC 2.7.2.11). Genes: proB (GOM49_17745, A0A6I6ESQ7)
  L-glutamate + ATP = L-glutamyl 5-phosphate + ADP [RHEA:14877]
Step 2 of 2: glutamate-5-semialdehyde dehydrogenase (EC 1.2.1.41). Genes: proA (GOM49_17750, A0A6I6EWH6)
  L-glutamate 5-semialdehyde + phosphate + NADP(+) = L-glutamyl 5-phosphate + NADPH + H(+) [RHEA:19541]

Sub-pathway: L-proline from L-glutamate 5-semialdehyde
Step 1 of 1: pyrroline-5-carboxylate reductase (EC 1.5.1.2). Genes: proC (GOM49_17740, A0A6I6F8E4)
  L-proline + NAD(+) = (S)-1-pyrroline-5-carboxylate + NADH + 2 H(+) [RHEA:14105]
  L-proline + NADP(+) = (S)-1-pyrroline-5-carboxylate + NADPH + 2 H(+) [RHEA:14109]

Pathway: L-proline biosynthesis (amino-acid biosynthesis) in Clostridium bovifaecis.
